Oxidative Phosphorylation in Brenneria goodwinii OBR1
Subsystem of EMBL GEMs Brenneria goodwinii OBR1, a genome-scale metabolic model of Brenneria goodwinii OBR1. It holds 47 reactions and 64 genes.
The model file names no subsystems; reactions are grouped by the subsystem or pathway that their identifiers have in BiGG, VMH, KEGG or MetaCyc, so a group may be only a fragment of its pathway.

reaction | equation | compartment | EC | gene rule | PMID
ATPS4rpp: ATP synthase (four protons for one ATP) (periplasm) | ADP [cytosol] + Phosphate [cytosol] + 4 H+ [periplasm] => ATP [cytosol] + 3 H+ [cytosol] + H2O [cytosol] | several | 3.6.3.14 | (atpE and atpB and atpF and atpH and atpA and atpG and atpD and WP_048636788.1) or (atpE and atpB and atpF and atpH and atpA and atpG and atpD and WP_048636788.1 and WP_048639715.1) | -
CYTBD: Cytochrome oxidase bd (ubiquinol-8: 2 protons) | 2 H+ [cytosol] + 0.5 O2 [cytosol] + Ubiquinol-8 [cytosol] => H2O [cytosol] + Ubiquinone-8 [cytosol] + 2 H+ [extracellular space] | several | - | WP_048635635.1 and cydA | -
CYTBDpp: Cytochrome oxidase bd (ubiquinol-8: 2 protons) (periplasm) | 2 H+ [cytosol] + 0.5 O2 [cytosol] + Ubiquinol-8 [cytosol] => H2O [cytosol] + Ubiquinone-8 [cytosol] + 2 H+ [periplasm] | several | - | WP_048635635.1 and cydA | -
CYTBO3_4pp: Cytochrome oxidase bo3 (ubiquinol-8: 4 protons) (periplasm) | 4 H+ [cytosol] + 0.5 O2 [cytosol] + Ubiquinol-8 [cytosol] => H2O [cytosol] + Ubiquinone-8 [cytosol] + 4 H+ [periplasm] | several | - | cyoA and WP_048635815.1 and ACN28R_RS13170 and ACN28R_RS13175 | -
FDH2: Formate dehydrogenase (quinone-8: 2 protons) | Formate [cytosol] + 3 H+ [cytosol] + Ubiquinone-8 [cytosol] => CO2 [cytosol] + Ubiquinol-8 [cytosol] + 2 H+ [extracellular space] | several | 1.2.2.1 | WP_048639474.1 or (WP_048635602.1 and fdnI and fdnG) or (WP_048638144.1 and fdoI and fdnG) | -
FDH4pp: Formate dehydrogenase (quinone-8) (periplasm) | 2 H+ [cytosol] + Ubiquinone-8 [cytosol] + Formate [periplasm] => Ubiquinol-8 [cytosol] + CO2 [periplasm] + H+ [periplasm] | several | - | (WP_048638144.1 and fdoI) or (fdoI and fdnG) or (WP_048635602.1 and fdnI and fdnG) or (WP_048638144.1 and fdoI and fdnG) | -
FDH4pp_1: Formate dehydrogenase (quinone-8) (periplasm) | 2 H+ [cytosol] + Ubiquinone-8 [cytosol] + Formate [periplasm] => CO2 [cytosol] + Ubiquinol-8 [cytosol] + H+ [periplasm] | several | 1.2.2.1 | (WP_048635602.1 and fdnI and fdnG) or (WP_048638144.1 and fdoI and fdnG) | -
G3PD5: Glycerol-3-phosphate dehydrogenase (ubiquinone-8) | Glycerol 3-phosphate + Ubiquinone-8 => Dihydroxyacetone phosphate + Ubiquinol-8 | cytosol | - | WP_048639760.1 or (WP_048637127.1 and WP_048637128.1) | -
GLCDe: Glucose dehydrogenase (ubiquinone-8 as acceptor) | Ubiquinone-8 [cytosol] + D-Glucose [extracellular space] + H2O [extracellular space] => Ubiquinol-8 [cytosol] + D-Gluconate [extracellular space] + H+ [extracellular space] | several | - | WP_048639410.1 | -
GLCDpp: Glucose dehydrogenase (ubiquinone-8 as acceptor) (periplasm) | Ubiquinone-8 [cytosol] + D-Glucose [periplasm] + H2O [periplasm] => Ubiquinol-8 [cytosol] + D-Gluconate [periplasm] + H+ [periplasm] | several | - | WP_048639262.1 or WP_048639410.1 | -
HYD1: Hydrogenase (ubiquinone-8: 2 protons) | 2 H+ [cytosol] + H2 [cytosol] + Ubiquinone-8 [cytosol] => Ubiquinol-8 [cytosol] + 2 H+ [extracellular space] | several | - | hybC and hybO | -
HYD1pp: Hydrogenase (ubiquinone-8: 2 protons) (periplasm) | 2 H+ [cytosol] + H2 [cytosol] + Ubiquinone-8 [cytosol] => Ubiquinol-8 [cytosol] + 2 H+ [periplasm] | several | - | (hybC and hybO) or (hybA and hybB and hybC and hybO) | -
LDH_D2: D-lactate dehydrogenase | D-Lactate + Ubiquinone-8 => Pyruvate + Ubiquinol-8 | cytosol | - | WP_048638827.1 | -
POX: Pyruvate oxidase | H2O + Pyruvate + Ubiquinone-8 => Acetate + CO2 + Ubiquinol-8 | cytosol | - | WP_048637184.1 | -
NADH16: NADH dehydrogenase (ubiquinone-8 & 3 protons) | 4 H+ [cytosol] + Nicotinamide adenine dinucleotide - reduced [cytosol] + Ubiquinone-8 [cytosol] => Nicotinamide adenine dinucleotide [cytosol] + Ubiquinol-8 [cytosol] + 3 H+ [extracellular space] | several | 1.6.5.3 | ACN28R_RS03250 and ACN28R_RS03255 and nuoC and nuoE and nuoF and WP_048638109.1 and WP_048638110.1 and WP_048638111.1 and WP_048638112.1 and nuoK and WP_048638114.1 and nuoM and WP_048638116.1 | -
NADH16pp: NADH dehydrogenase (ubiquinone-8 & 3 protons) (periplasm) | 4 H+ [cytosol] + Nicotinamide adenine dinucleotide - reduced [cytosol] + Ubiquinone-8 [cytosol] => Nicotinamide adenine dinucleotide [cytosol] + Ubiquinol-8 [cytosol] + 3 H+ [periplasm] | several | 1.6.5.3 | ACN28R_RS03250 and ACN28R_RS03255 and nuoC and nuoE and nuoF and WP_048638109.1 and WP_048638110.1 and WP_048638111.1 and WP_048638112.1 and nuoK and WP_048638114.1 and nuoM and WP_048638116.1 | -
NADH5: NADH dehydrogenase (ubiquinone-8 ) | H+ + Nicotinamide adenine dinucleotide - reduced + Ubiquinone-8 => Nicotinamide adenine dinucleotide + Ubiquinol-8 | cytosol | - | ACN28R_RS05670 | -
NADPHQR2: NADPH Quinone Reductase (Ubiquinone-8) | H+ + Nicotinamide adenine dinucleotide phosphate - reduced + Ubiquinone-8 => Nicotinamide adenine dinucleotide phosphate + Ubiquinol-8 | cytosol | - | ACN28R_RS16850 or WP_048637555.1 | -
NADTRHD: NAD transhydrogenase | Nicotinamide adenine dinucleotide + Nicotinamide adenine dinucleotide phosphate - reduced => Nicotinamide adenine dinucleotide - reduced + Nicotinamide adenine dinucleotide phosphate | cytosol | 1.6.1.3 | WP_048636599.1 or (WP_048638869.1 and pntB) | -
NTRIR2x: Nitrite Reductase (NADH) | 5 H+ + 3 Nicotinamide adenine dinucleotide - reduced + Nitrite => 2 H2O + 3 Nicotinamide adenine dinucleotide + Ammonium | cytosol | 1.7.1.4 | - | -
QRr | H+ + Nicotinamide adenine dinucleotide phosphate - reduced + Ubiquinone => Nicotinamide adenine dinucleotide phosphate + Ubiquinol | cytosol | - | WP_048639895.1 | -
SUCD4: Succinate dehyrdogenase | Flavin adenine dinucleotide reduced + Ubiquinone-8 => Flavin adenine dinucleotide oxidized + Ubiquinol-8 | cytosol | - | WP_048635641.1 and sdhA and sdhD and WP_082153108.1 | -
THD2: NAD(P) transhydrogenase | Nicotinamide adenine dinucleotide - reduced [cytosol] + Nicotinamide adenine dinucleotide phosphate [cytosol] + 2 H+ [extracellular space] => 2 H+ [cytosol] + Nicotinamide adenine dinucleotide [cytosol] + Nicotinamide adenine dinucleotide phosphate - reduced [cytosol] | several | 1.6.1.1 | WP_048638869.1 and pntB | -
THD2pp: NAD(P) transhydrogenase (periplasm) | Nicotinamide adenine dinucleotide - reduced [cytosol] + Nicotinamide adenine dinucleotide phosphate [cytosol] + 2 H+ [periplasm] => 2 H+ [cytosol] + Nicotinamide adenine dinucleotide [cytosol] + Nicotinamide adenine dinucleotide phosphate - reduced [cytosol] | several | 1.6.1.1 | WP_048638869.1 and pntB | -
TRDR: Thioredoxin reductase (NADPH) | H+ + Nicotinamide adenine dinucleotide phosphate - reduced + Oxidized thioredoxin => Nicotinamide adenine dinucleotide phosphate + Reduced thioredoxin | cytosol | 1.8.1.9 | ahpF or trxC or trxB or (trxA and trxB) or (trxC and trxB) | -
CYTBD2pp: Cytochrome oxidase bd (menaquinol-8: 2 protons) (periplasm) | 2 H+ [cytosol] + Menaquinol 8 [cytosol] + 0.5 O2 [cytosol] => H2O [cytosol] + Menaquinone 8 [cytosol] + 2 H+ [periplasm] | several | - | WP_048635635.1 and cydA | -
FDH3: Formate Dehydrogenase (menaquinone-8: 2 protons) | Formate [cytosol] + 3 H+ [cytosol] + Menaquinone 8 [cytosol] => CO2 [cytosol] + Menaquinol 8 [cytosol] + 2 H+ [extracellular space] | several | 1.2.2.1 | (WP_048635602.1 and fdnI and fdnG) or (WP_048638144.1 and fdoI and fdnG) | -
FDH5pp: Formate Dehydrogenase (menaquinone-8) (periplasm) | 2 H+ [cytosol] + Menaquinone 8 [cytosol] + Formate [periplasm] => Menaquinol 8 [cytosol] + CO2 [periplasm] + H+ [periplasm] | several | - | (WP_048638144.1 and fdoI) or (WP_048635602.1 and fdnI and fdnG) or (WP_048638144.1 and fdoI and fdnG) | -
FDH5pp_1: Formate Dehydrogenase (menaquinone-8) (periplasm) | 2 H+ [cytosol] + Menaquinone 8 [cytosol] + Formate [periplasm] => CO2 [cytosol] + Menaquinol 8 [cytosol] + H+ [periplasm] | several | 1.2.2.1 | (WP_048635602.1 and fdnI and fdnG) or (WP_048638144.1 and fdoI and fdnG) | -
G3PD6: Glycerol-3-phosphate dehydrogenase (menaquinone-8) | Glycerol 3-phosphate + Menaquinone 8 => Dihydroxyacetone phosphate + Menaquinol 8 | cytosol | - | WP_048637127.1 and WP_048637128.1 | -
HYD2pp: Hydrogenase (menaquinone8: 2 protons) (periplasm) | 2 H+ [cytosol] + H2 [cytosol] + Menaquinone 8 [cytosol] => Menaquinol 8 [cytosol] + 2 H+ [periplasm] | several | - | (hybC and hybO) or (hybA and hybB and hybC and hybO) | -
NADH10: NADH dehydrogenase (menaquinone-8 & 0 protons) | H+ + Menaquinone 8 + Nicotinamide adenine dinucleotide - reduced => Menaquinol 8 + Nicotinamide adenine dinucleotide | cytosol | - | ACN28R_RS05670 | -
NADH17pp: NADH dehydrogenase (menaquinone-8 & 3 protons) (periplasm) | 4 H+ [cytosol] + Menaquinone 8 [cytosol] + Nicotinamide adenine dinucleotide - reduced [cytosol] => Menaquinol 8 [cytosol] + Nicotinamide adenine dinucleotide [cytosol] + 3 H+ [periplasm] | several | 1.6.5.3 | ACN28R_RS03250 and ACN28R_RS03255 and nuoC and nuoE and nuoF and WP_048638109.1 and WP_048638110.1 and WP_048638111.1 and WP_048638112.1 and nuoK and WP_048638114.1 and nuoM and WP_048638116.1 | -
NADH7: NADH dehydrogenase (menaquinone-8 & 2 protons) | 3 H+ [cytosol] + Menaquinone 8 [cytosol] + Nicotinamide adenine dinucleotide - reduced [cytosol] => Menaquinol 8 [cytosol] + Nicotinamide adenine dinucleotide [cytosol] + 2 H+ [extracellular space] | several | 1.6.5.3 | ACN28R_RS03250 and ACN28R_RS03255 and nuoC and nuoE and nuoF and WP_048638109.1 and WP_048638110.1 and WP_048638111.1 and WP_048638112.1 and nuoK and WP_048638114.1 and nuoM and WP_048638116.1 | -
NADPHQR3: NADPH Quinone Reductase (Menaquinone-8) | H+ + Menaquinone 8 + Nicotinamide adenine dinucleotide phosphate - reduced => Menaquinol 8 + Nicotinamide adenine dinucleotide phosphate | cytosol | - | ACN28R_RS16850 | -
DMSOR2pp: Dimethyl sulfoxide reductase (Demethylmenaquinol 8) (periplasm) | 2-Demethylmenaquinol 8 [cytosol] + Dimethyl sulfoxide [periplasm] => 2-Demethylmenaquinone 8 [cytosol] + Dimethyl sulfide [periplasm] + H2O [periplasm] | several | - | - | -
G3PD7: Glycerol-3-phosphate dehydrogenase (demethylmenaquinone-8) | 2-Demethylmenaquinone 8 + Glycerol 3-phosphate => 2-Demethylmenaquinol 8 + Dihydroxyacetone phosphate | cytosol | 1.1.99.5 | WP_048637127.1 and WP_048637128.1 | -
TETDHpp2: Tetrathionate Dehydrogenase Demethylmenaquinol 8 periplasm | 2-Demethylmenaquinol 8 [cytosol] + Tetrathionate [periplasm] => 2-Demethylmenaquinone 8 [cytosol] + 2 H+ [periplasm] + 2 Thiosulfate [periplasm] | several | - | - | -
HYD3: Hydrogenase (Demethylmenaquinone-8: 2 protons) | 2-Demethylmenaquinone 8 [cytosol] + 2 H+ [cytosol] + H2 [cytosol] => 2-Demethylmenaquinol 8 [cytosol] + 2 H+ [extracellular space] | several | 1.18.99.1 | hybC and hybO | -
TMAOR2pp: Trimethylamine N-oxide reductase (demethylmenaquinol 8) (periplasm) | 2-Demethylmenaquinol 8 [cytosol] + H+ [periplasm] + Trimethylamine N-oxide [periplasm] => 2-Demethylmenaquinone 8 [cytosol] + H2O [periplasm] + Trimethylamine [periplasm] | several | - | - | -
HYD3pp: Hydrogenase (Demethylmenaquinone-8: 2 protons) (periplasm) | 2-Demethylmenaquinone 8 [cytosol] + 2 H+ [cytosol] + H2 [cytosol] => 2-Demethylmenaquinol 8 [cytosol] + 2 H+ [periplasm] | several | 1.18.99.1 | (hybC and hybO) or (hybA and hybB and hybC and hybO) | -
NADH18pp: NADH dehydrogenase (demethylmenaquinone-8 & 3 protons) (periplasm) | 2-Demethylmenaquinone 8 [cytosol] + 4 H+ [cytosol] + Nicotinamide adenine dinucleotide - reduced [cytosol] => 2-Demethylmenaquinol 8 [cytosol] + Nicotinamide adenine dinucleotide [cytosol] + 3 H+ [periplasm] | several | 1.6.5.3 | ACN28R_RS03250 and ACN28R_RS03255 and nuoC and nuoE and nuoF and WP_048638109.1 and WP_048638110.1 and WP_048638111.1 and WP_048638112.1 and nuoK and WP_048638114.1 and nuoM and WP_048638116.1 | -
NADH8: NADH dehydrogenase (demethylmenaquinone-8 & 2.8 protons) | 2-Demethylmenaquinone 8 [cytosol] + 3.8 H+ [cytosol] + Nicotinamide adenine dinucleotide - reduced [cytosol] => 2-Demethylmenaquinol 8 [cytosol] + Nicotinamide adenine dinucleotide [cytosol] + 2.8 H+ [extracellular space] | several | 1.6.5.3 | ACN28R_RS03250 and ACN28R_RS03255 and nuoC and nuoE and nuoF and WP_048638109.1 and WP_048638110.1 and WP_048638111.1 and WP_048638112.1 and nuoK and WP_048638114.1 and nuoM and WP_048638116.1 | -
NADH9: NADH dehydrogenase (demethylmenaquinone-8 & 0 protons) | 2-Demethylmenaquinone 8 + H+ + Nicotinamide adenine dinucleotide - reduced => 2-Demethylmenaquinol 8 + Nicotinamide adenine dinucleotide | cytosol | - | ACN28R_RS05670 | -
NADPHQR4: NADPH Quinone Reductase (2-Demethylmenaquinone-8) | 2-Demethylmenaquinone 8 + H+ + Nicotinamide adenine dinucleotide phosphate - reduced => 2-Demethylmenaquinol 8 + Nicotinamide adenine dinucleotide phosphate | cytosol | - | ACN28R_RS16850 | -
FRD7: Fumarate reductase | Fumarate + Ubiquinol-8 => Ubiquinone-8 + Succinate | cytosol | - | frdD and frdC and ACN28R_RS21655 and frdA | -
SUCDi: Succinate dehydrogenase (irreversible) | Ubiquinone-8 + Succinate => Fumarate + Ubiquinol-8 | cytosol | - | WP_048635641.1 and sdhA and sdhD and WP_082153108.1 | -